Pathway: Teichoic acid biosynthesis - Allomeiothermus silvanus
KEGG pathway msv00552
Organism: Allomeiothermus silvanus (Prokaryotes > Bacteria > Deinococcota > Allomeiothermus)
Projected from a reference pathway through KEGG orthologs, so not all of it need apply to this organism.
Class: Metabolism > Glycan biosynthesis and metabolism

Teichoic acids (TAs) are a class of cell surface glycopolymers found in the cell wall of Gram-positive bacteria. They are anionic polymers consisting of glycerol phosphate (GroP) or ribitol phosphate (RboP) repeat units linked by phosphodiester bonds. There are two types of teichoic acids: wall teichoic acid (WTA), which is attached to peptidoglycan by a disaccharide linkage unit, and lipoteichoic acid (LTA), which is attached to the plasma membrane by the Glc-DAG anchor. The repat units of both WTA and LTA may further be modified by glycosyl residues and/or D-alanine esters, generating structural variations.

Reactions:
- di-trans,poly-cis-Undecaprenyl diphosphate => di-trans,poly-cis-Undecaprenyl phosphate. di-trans,poly-cis-Undecaprenyl diphosphate + H2O <=> di-trans,poly-cis-Undecaprenyl phosphate + Orthophosphate (R05627, EC 3.6.1.27). Catalysed by undecaprenyl-diphosphatase: Mesil_0882.
- UDP-N-acetyl-D-glucosamine + di-trans,poly-cis-Undecaprenyl phosphate => N-Acetyl-alpha-D-glucosaminyl-diphospho-ditrans,octacis-undecaprenol. UDP-N-acetyl-D-glucosamine + di-trans,poly-cis-Undecaprenyl phosphate <=> N-Acetyl-alpha-D-glucosaminyl-diphospho-ditrans,octacis-undecaprenol + UMP (R12859, EC 2.7.8.33). Catalysed by UDP-GlcNAc:undecaprenyl-phosphate/decaprenyl-phosphate GlcNAc-1-phosphate transferase: Mesil_2516.
- N-Acetyl-alpha-D-glucosaminyl-diphospho-ditrans,octacis-undecaprenol + UDP-N-acetyl-D-mannosamine => N-Acetyl-beta-D-mannosaminyl-(1->4)-N-acetyl-alpha-D-glucosaminyl-diphospho-ditrans,octacis-undecaprenol. UDP-N-acetyl-D-mannosamine + N-Acetyl-alpha-D-glucosaminyl-diphospho-ditrans,octacis-undecaprenol <=> N-Acetyl-beta-D-mannosaminyl-(1->4)-N-acetyl-alpha-D-glucosaminyl-diphospho-ditrans,octacis-undecaprenol + UDP (R06129, EC 2.4.1.187). Catalysed by N-acetylglucosaminyldiphosphoundecaprenol N-acetyl-beta-D-mannosaminyltransferase: Mesil_2139.
- UDP-D-glucose + 1,2-Diacyl-sn-glycerol => alpha-Glc-DAG. UDP-D-glucose + 1,2-Diacyl-sn-glycerol <=> UDP + alpha-Glc-DAG (R12902, EC 2.4.1.337). Catalysed by 1,2-diacylglycerol 3-alpha-glucosyltransferase: Mesil_1837.

Other genes on the map:
- Mesil_0754: cell envelope-related transcriptional attenuator [K01005; EC 2.7.8.-]
- Mesil_1572: cell envelope-related transcriptional attenuator [K01005; EC 2.7.8.-]
- Mesil_2090: cell envelope-related transcriptional attenuator [K01005; EC 2.7.8.-]

Compounds on the reference map, across all species:
UDP-N-acetyl-alpha-D-glucosamine; Choline; D-Alanine; CDP-choline; Phosphatidylglycerol; CDP-glycerol; Choline phosphate; 1,2-Diacyl-sn-glycerol; CDP-ribitol; di-trans,poly-cis-Undecaprenyl diphosphate; UDP-2-acetamido-4-dehydro-2,6-dideoxyglucose; di-trans,poly-cis-Undecaprenyl phosphate; N-Acetyl-beta-D-mannosaminyl-(1->4)-N-acetyl-alpha-D-glucosaminyl-diphospho-ditrans,octacis-undecaprenol; UDP-D-glucose; UDP-D-galactose; UDP-N-acetyl-D-glucosamine; UDP-N-acetyl-D-galactosamine; UDP-N-acetyl-D-mannosamine; beta-GlcNAc-P-undecaprenol; N-Acetyl-alpha-D-glucosaminyl-diphospho-ditrans,octacis-undecaprenol; 4-O-[(2R)-1-Glycerophospho]-N-acetyl-beta-D-mannosaminyl-(1->4)-N-acetyl-alpha-D-glucosaminyl-diphospho-ditrans,octacis-undecaprenol; PolyGroP-WTA; alpha-Glycosylated WTA; Und-PP-GlcNAc-ManNAc-GroP-RboP; PolyRboP-WTA; beta-Glycosylated WTA; (Ala)1 (Glc)1 (GlcNAc)1 (Gro)1 (ManNAc)1 (Rib-ol)2 (*)1 (P)3 (PP-Und)1; (GlcNAc)1 (Gro)2 (ManNAc)1 (P)2 (PP-Und)1; (GlcNAc)1 (Gro)2 (ManNAc)1 (Rib-ol)1 (*)1 (P)3 (PP-Und)1; alpha-O-GlcNAcylated WTA; (Ala)1 (GlcNAc)2 (Gro)2 (ManNAc)1 (Rib-ol)1 (*)1 (P)3 (PP-Und)1; beta-O-GlcNAcylated WTA; (Ala)1 (GlcNAc)2 (Gro)2 (ManNAc)1 (Rib-ol)1 (*)1 (P)3 (PP-Und)1; (GlcNAc)2 (Gro)2 (ManNAc)1 (Rib-ol)1 (*)1 (P)3 (PP-Und)1; (Ala)1 (GlcNAc)2 (Gro)2 (ManNAc)1 (Rib-ol)1 (*)1 (P)3 (PP-Und)1; (Ala)1 (Glc)1 (GlcNAc)1 (Gro)2 (ManNAc)1 (*)1 (P)2 (PP-Und)1; beta-Glc-DAG; Glc2-DAG; GroP-Glc2DAG; Polyglycerolphosphate lipoteichoic acid; (DAG)1 (Glc)2 (GlcNAc)1 (Gro)2 (*)1 (P)2; (Ala)1 (DAG)1 (Glc)2 (GlcNAc)1 (Gro)2 (*)1 (P)2; alpha-Glc-DAG; GalGlc-DAG; GroP-Gal-Glc-DAG; Polyglycerolphosphate lipoteichoic acid; Und-P-Gal; (DAG)1 (Gal)2 (Glc)1 (Gro)2 (*)1 (P)2; (Ala)1 (DAG)1 (Gal)2 (Glc)1 (Gro)2 (*)1 (P)2; UDP-AATGal; (FucNAc4N)1 (PP-Und)1; (FucNAc4N)1 (Glc)1 (PP-Und)1; (FucNAc4N)1 (Glc)1 (Rib-ol)1 (P)1 (PP-Und)1; (FucNAc4N)1 (GalNAc)1 (Glc)1 (Rib-ol)1 (P)1 (PP-Und)1; (FucNAc4N)1 (GalNAc)2 (Glc)1 (Rib-ol)1 (P)1 (PP-Und)1; (Cho)1 (FucNAc4N)1 (GalNAc)2 (Glc)1 (Rib-ol)1 (P)2 (PP-Und)1; (Cho)2 (FucNAc4N)1 (GalNAc)2 (Glc)1 (Rib-ol)1 (P)3 (PP-Und)1; (Cho)4 (FucNAc4N)2 (GalNAc)4 (Glc)2 (Rib-ol)2 (*)1 (P)6 (PP-Und)1; (Cho)4 (DAG)1 (FucNAc4N)2 (GalNAc)4 (Glc)3 (Rib-ol)2 (*)1 (P)6

Related pathways:
- Glycerolipid metabolism; Terpenoid backbone biosynthesis
